Organism: Halocalculus aciditolerans. Proteins placed by automatic annotation (unreviewed entries).

Sub-pathway: UDP-N-acetyl-alpha-D-glucosamine from N-acetyl-alpha-D-glucosamine 1-phosphate
Step 1 of 1: UDP-N-acetylglucosamine diphosphorylase (EC 2.7.7.23); glucosamine-1-phosphate N-acetyltransferase (EC 2.3.1.157). Genes: GCM10009039_17210 (A0A830FBT3), GCM10009039_17200 (A0A830FC13)
  N-acetyl-alpha-D-glucosamine 1-phosphate + UTP + H(+) = UDP-N-acetyl-alpha-D-glucosamine + diphosphate [RHEA:13509]
  alpha-D-glucosamine 1-phosphate + acetyl-CoA = N-acetyl-alpha-D-glucosamine 1-phosphate + CoA + H(+) [RHEA:13725]

Pathway: UDP-N-acetyl-alpha-D-glucosamine biosynthesis (nucleotide-sugar biosynthesis) in Halocalculus aciditolerans.
